Organism: Marchantia polymorpha
Source: MapMan bin assignment (PLAZA 5.0)

Genes assigned to this bin (1):
- Mapoly0166s0016

MapMan bin: Redox homeostasis > thiol-based redox regulation > thioredoxin activities > Y-type thioredoxin
Identifier: 10.4.3.6
Parent bin: Redox homeostasis > thiol-based redox regulation > thioredoxin activities
